A KEGG organism pathway
Organism: Phormidium sp. PBR-2020 (Prokaryotes > Bacteria > Cyanobacteriota > Phormidium)
Derived from the reference map by orthology, which does not show that the pathway is active here.

Reactions
- 1D-myo-Inositol 3-phosphate => myo-Inositol. 1D-myo-Inositol 3-phosphate + H2O <=> myo-Inositol + Orthophosphate (R01187, EC 3.1.3.25). Catalysed by myo-inositol-1(or 4)-monophosphatase: JWS08_12000.
- Inositol 1-phosphate => myo-Inositol. Inositol 1-phosphate + H2O <=> myo-Inositol + Orthophosphate (R01185, EC 3.1.3.25). Catalysed by myo-inositol-1(or 4)-monophosphatase: JWS08_12000.
- Glycerone phosphate => D-Glyceraldehyde 3-phosphate. D-Glyceraldehyde 3-phosphate <=> Glycerone phosphate (R01015, EC 5.3.1.1). Catalysed by triosephosphate isomerase (TIM): tpiA (JWS08_07965).
- myo-Inositol 4-phosphate => myo-Inositol. myo-Inositol 4-phosphate + H2O <=> myo-Inositol + Orthophosphate (R01186, EC 3.1.3.25). Catalysed by myo-inositol-1(or 4)-monophosphatase: JWS08_12000.

This pathway is Inositol phosphate metabolism - Phormidium sp. PBR-2020.
KEGG pathway phor00562
Class: Metabolism > Carbohydrate metabolism
